Organism: Romboutsia lituseburensis DSM 797. Proteins placed by automatic annotation (unreviewed entries).

Sub-pathway: AMP from IMP
Step 1 of 2: adenylosuccinate synthase (EC 6.3.4.4). Genes: purA (SAMN04515677_11539, A0A1G9U834)
  IMP + L-aspartate + GTP = N(6)-(1,2-dicarboxyethyl)-AMP + GDP + phosphate + 2 H(+) [RHEA:15753]
Step 2 of 2: adenylosuccinate lyase (EC 4.3.2.2). Genes: SAMN04515677_102475 (A0A1G9LBY0)
  N(6)-(1,2-dicarboxyethyl)-AMP = fumarate + AMP [RHEA:16853]
  (2S)-2-[5-amino-1-(5-phospho-beta-D-ribosyl)imidazole-4-carboxamido]succinate = 5-amino-1-(5-phospho-beta-D-ribosyl)imidazole-4-carboxamide + fumarate [RHEA:23920]

Pathway: AMP biosynthesis via de novo pathway (purine metabolism) in Romboutsia lituseburensis DSM 797.
